Purine nucleoside salvage in Homarus americanus

Class: Purine metabolism. Proteins placed by automatic annotation (unreviewed entries).

Member: purine-nucleoside phosphorylase (EC 2.4.2.1). Genes: PNP-L (Hamer_G010490, A0A8J5MXN8)
  inosine + phosphate = alpha-D-ribose 1-phosphate + hypoxanthine [RHEA:27646]
  guanosine + phosphate = alpha-D-ribose 1-phosphate + guanine [RHEA:13233]
  2'-deoxyguanosine + phosphate = 2-deoxy-alpha-D-ribose 1-phosphate + guanine [RHEA:27738]
  2'-deoxyinosine + phosphate = 2-deoxy-alpha-D-ribose 1-phosphate + hypoxanthine [RHEA:27750]
